GMP biosynthesis in Prauserella muralis

Class: Purine metabolism. Proteins placed by automatic annotation (unreviewed entries).

Sub-pathway: GMP from XMP (L-Gln route)
Step 1 of 1: GMP synthase (glutamine-hydrolyzing) (EC 6.3.5.2). Genes: guaA (BAY60_08205, A0A2V4BAT1)
  XMP + L-glutamine + ATP + H2O = GMP + L-glutamate + AMP + diphosphate + 2 H(+) [RHEA:11680]
